Organism: Rothia koreensis. Proteins placed by automatic annotation (unreviewed entries).

Member: cytochrome-c oxidase (EC 7.1.1.9). Genes: ctaD (GMA10_03810, A0A7K1LGM0), ctaD (GMA10_08450, A0A7K1LJ60)
  4 Fe(II)-[cytochrome c] + O2 + 8 H(+)(in) = 4 Fe(III)-[cytochrome c] + 2 H2O + 4 H(+)(out) [RHEA:11436]

Pathway: oxidative phosphorylation (energy metabolism) in Rothia koreensis.
